One subsystem of Gut microbiome atlas model msp_0894, a genome-scale metabolic model of unclassified Prevotella (metagenomic species pangenome msp_0894): 12 reactions.
The model file names no subsystems; reactions are grouped by the subsystem or pathway that their identifiers have in BiGG, VMH, KEGG or MetaCyc, so a group may be only a fragment of its pathway.

1. 2-Acetolactate pyruvate-lyase (carboxylating), EC 2.2.1.6, 4.1.3.18
   2 Pyruvate + H+ → CO2 + ALCTT  (cytosol)

2. 2,3-Dihydroxy-3-methylbutanoate:NADP+ oxidoreductase (isomerizing), EC 1.1.1.86
   NADPH + H+ + ALCTT → NADP + 2,3-Dihydroxy-isovalerate  (cytosol)

3. 2,3-Dihydroxy-3-methylbutanoate hydro-lyase, EC 4.2.1.9
   2,3-Dihydroxy-isovalerate → H2O + 3-Methyl-2-oxobutanoate  (cytosol)

4. 5,10-Methylenetetrahydrofolate:3-methyl-2-oxobutanoate, EC 2.1.2.11
   H2O + 3-Methyl-2-oxobutanoate + 5-10-Methylenetetrahydrofolate ⇌ Tetrahydrofolate + 2-Dehydropantoate  (cytosol)

5. ATP:pantothenate 4'-phosphotransferase, EC 2.7.1.33, 2.7.1.34
   ATP + Pantetheine → ADP + Phosphopantetheine  (cytosol)

6. ATP:pantetheine-4'-phosphate adenylyltransferase, EC 2.7.7.3
   ATP + Phosphopantetheine ⇌ PPi + Dephospho-CoA  (cytosol)

7. ATP:dephospho-CoA 3'-phosphotransferase, EC 2.7.1.24
   ATP + Dephospho-CoA → ADP + CoA  (cytosol)

8. ATP:pantothenate 4'-phosphotransferase, EC 2.7.1.33
   ATP + N-Pantothenoylcysteine ⇌ ADP + (R)-4'-Phosphopantothenoyl-L-cysteine  (cytosol)

9. N-[(R)-4'-Phosphopantothenoyl]-L-cysteine carboxy-lyase, EC 4.1.1.36
   H+ + (R)-4'-Phosphopantothenoyl-L-cysteine → CO2 + Phosphopantetheine  (cytosol)

10. CoA:apo-[acyl-carrier-protein] pantetheinephosphotransferase, EC 2.7.8.7
   CoA + apo-ACP → Adenosine 3-5-bisphosphate + ACP  (cytosol)

11. ATP:pantothenate 4'-phosphotransferase, EC 2.7.1.33
   ATP + PAN → ADP + 4-phosphopantothenate  (cytosol)

12. phosphopantothenate-cysteine ligase, EC 6.3.2.5
   CTP + L-Cysteine + 4-phosphopantothenate → PPi + CMP + (R)-4'-Phosphopantothenoyl-L-cysteine  (cytosol)

Subsystem: Pantothenate and CoA biosynthesis